Organism: Xenopus tropicalis

Receptors in cell-cell communication lists:
- efhc1: listed by ConnectomeDB2025; inferred from the human pair; PMID 22568954
- epha10: listed by ConnectomeDB2025; inferred from the human pair; PMID 15777695, 33436772
- epha2: listed by ConnectomeDB2025; inferred from the human pair; PMID 10607706, 15777695, 22568954, 34484860
- epha3: listed by ConnectomeDB2025; inferred from the human pair; PMID 22568954, 8755474
- epha4: listed by ConnectomeDB2025; inferred from the human pair; PMID 22568954, 10366629
- epha5: listed by ConnectomeDB2025; inferred from the human pair; PMID 22568954, 8755474
- epha6: listed by ConnectomeDB2025; inferred from the human pair; PMID 22568954, 8755474
- epha7: listed by ConnectomeDB2025; inferred from the human pair; PMID 22568954, 8755474
- epha8: listed by ConnectomeDB2025; inferred from the human pair; PMID 10515610, 22568954
- ephb1: listed by ConnectomeDB2025; inferred from the human pair; PMID 22568954
- ephb3: listed by ConnectomeDB2025; inferred from the human pair; PMID 22568954
- ephb4: listed by ConnectomeDB2025; inferred from the human pair; PMID 22568954

Ligand: efna4